# Thermosipho africanus TCF52B

Carbohydrate-active enzymes of this genome, by CAZy family (locus or protein name [GenBank protein]).
Taxonomy ID: 484019
Lineage: cellular organisms; Bacteria; Thermotogati; Thermotogota; Thermotogae; Thermotogales; Fervidobacteriaceae; Thermosipho; Thermosipho africanus
Glycoside Hydrolases (GH) in 27 proteins; GlycosylTransferases (GT) in 27 proteins; Carbohydrate Esterases (CE) in 1 proteins; Carbohydrate-Binding Modules (CBM) in 7 proteins

GH1 (2): β-glucosidase (THA_775) [ACJ75238.1]; multi-functionnal β-glucosidase and β-galactosidase (THA_1926) [ACJ76349.1]
GH2 (1): THA_1578 [ACJ76016.1]
GH3 (2): THA_1942 [ACJ76364.1]; THA_1059 [ACJ75515.1]
GH4 (1): THA_1970 [ACJ76391.1]
GH13 (4): THA_949 [ACJ75408.1]; THA_836 [ACJ75298.1]; THA_1007 [ACJ75465.1]; THA_1915 [ACJ76339.1]
GH20 (1): THA_1479 [ACJ75922.1]
GH23 (3): THA_74 [ACJ74582.1]; THA_803 [ACJ75265.1]; THA_1651 [ACJ76089.1]
GH31 (1): THA_1818 [ACJ76249.1]
GH36 (1): THA_1053 [ACJ75509.1]
GH38 (1): THA_1290 [ACJ75735.1]
GH57 (1): THA_522 [ACJ75011.1]
GH85+CBM32 (1): THA_1295 [ACJ75740.1]
GH130 (3): THA_1969 [ACJ76390.1]; THA_774 [ACJ75237.1]; THA_1292 [ACJ75737.1]
GH161 (1): β-1,3-glucan phosphorylase (TaCDP; TaβGP; THA_1941) [ACJ76363.1]
GH191 (1): THA_1262 [ACJ75707.1]
GHnc (1): THA_1680 [ACJ76117.1]
GT2 (7): THA_452 [ACJ74943.1]; THA_702 [ACJ75173.1]; THA_864 [ACJ75324.1]; THA_879 [ACJ75339.1]; THA_1351 [ACJ75796.1]; THA_453 [ACJ74944.1]; THA_745 [ACJ75211.1]
GT4 (8): THA_742 [ACJ75208.1]; THA_746 [ACJ75212.1]; THA_843 [ACJ75304.1]; THA_881 [ACJ75341.1]; THA_886 [ACJ75346.1]; THA_1266 [ACJ75711.1]; THA_1341 [ACJ75786.1]; THA_1349 [ACJ75794.1]
GT5 (1): THA_294 [ACJ74794.1]
GT26 (1): THA_1676 [ACJ76113.1]
GT28 (1): THA_1149 [ACJ75601.1]
GT35 (1): THA_70 [ACJ74578.1]
GT51 (1): THA_765 [ACJ75230.1]
GT56 (1): THA_871 [ACJ75331.1]
GT119 (2): THA_642 [ACJ75120.1]; THA_1179 [ACJ75629.1]
GT121 (1): THA_594 [ACJ75081.1]
GTnc (3): THA_865 [ACJ75325.1]; THA_880 [ACJ75340.1]; THA_884 [ACJ75344.1]
CE9 (1): THA_1064 [ACJ75520.1]
CBM4 (1): THA_286 [ACJ74786.1]
CBM41+CBM48+GH13 (1): THA_835 (PulA) [ACJ75297.1]
CBM48+CBM48 (1): THA_924 [ACJ75383.1]
CBM48+GH13 (1): THA_1380 (GlgX) [ACJ75825.1]
CBMnc (1): THA_1263 [ACJ75708.1]